One subsystem of AGORA2 Lactobacillus gasseri ERR1203930, a genome-scale metabolic model of Lactobacillus gasseri ERR1203930, version 2.01: 7 reactions and 5 genes.
Reactions are grouped by the subsystem they have in other AGORA2 strains.

1. acyl-carrier protein synthase, EC 2.7.8.7
   apoprotein + CoA -> acyl carrier protein + H+ + adenosine 3,5-bismonophosphate(4-)  (cytoplasm)
   Genes: ERR1203930.contigs.RAST.CDS.1317

2. Pantothenate Kinase, EC 2.7.1.33
   ATP + (R)-Pantothenate -> D-4-Phosphopantothenate + ADP + H+  (cytoplasm)
   Genes: ERR1203930.contigs.RAST.CDS.835

3. Phosphopantothenate-Cysteine Ligase, EC 6.3.2.-, 6.3.2.5
   D-4-Phosphopantothenate + ATP + L-cysteine -> N-((R)-4-Phosphopantothenoyl)-L-cysteine + AMP + H+ + Diphosphate  (cytoplasm)
   Genes: ERR1203930.contigs.RAST.CDS.668

4. Phosphopantothenoylcysteine Decarboxylase, EC 4.1.1.36
   N-((R)-4-Phosphopantothenoyl)-L-cysteine + H+ -> CO2 + Pantetheine 4-phosphate  (cytoplasm)
   Genes: ERR1203930.contigs.RAST.CDS.668 and ERR1203930.contigs.RAST.CDS.668

5. Phosphopantetheine Adenylyltransferase (Ec 2.7.7.3)
   ATP + H+ + Pantetheine 4-phosphate -> Dephospho-CoA + Diphosphate  (cytoplasm)
   Genes: ERR1203930.contigs.RAST.CDS.566

6. Dephospho Coenzyme A Kinase, EC 2.7.1.24
   ATP + Dephospho-CoA -> ADP + CoA + H+  (cytoplasm)
   Genes: ERR1203930.contigs.RAST.CDS.933

7. (R)-4-Phosphopantothenate:L-Cysteine Ligase Ec:6.3.2.5
   D-4-Phosphopantothenate + CTP + L-cysteine -> N-((R)-4-Phosphopantothenoyl)-L-cysteine + CMP + H+ + Diphosphate  (cytoplasm)
   Genes: ERR1203930.contigs.RAST.CDS.668

Subsystem: CoA synthesis